ITGB3: predicted functional interactions
Reactome functional interaction network. Organism: Homo sapiens.

ITGB3 has a predicted functional interaction (classifier score) with ADAM15 (0.89), EPHA2 (0.90), FERMT3 (0.92), FGFR1 (0.89), FLNA (0.94), ITGA4 (0.94), ITGB2 (0.91), ITGB4 (0.91), ITGB6 (0.90), ITGB7 (0.91), ITGB8 (0.90), MCAM (0.91), MMP2 (0.90), PRKCB (0.91), PTPN11 (0.90).